Pentose phosphate pathway - Galendromus occidentalis (western predatory mite)
KEGG pathway goe00030
Organism: Galendromus occidentalis (western predatory mite) (Eukaryotes > Animals > other Arthropods > Chelicerates)
Derived from the reference map by orthology, which does not show that the pathway is active here.
Class: Metabolism > Carbohydrate metabolism

Pentose phosphate pathway (Pentose phosphate cycle) (module M00004, complete in this genome)
Step 1: beta-D-Glucose 6-phosphate => D-Glucono-1,5-lactone 6-phosphate. beta-D-Glucose 6-phosphate + NADP+ <=> D-Glucono-1,5-lactone 6-phosphate + NADPH + H+ (R02736, EC 1.1.1.363, 1.1.1.49). Catalysed by glucose-6-phosphate 1-dehydrogenase: 100900663, Zw (100907418). Alternatively: beta-D-Glucose 6-phosphate + NAD+ <=> D-Glucono-1,5-lactone 6-phosphate + NADH + H+ (R10907, EC 1.1.1.363). Catalysed by glucose-6-phosphate 1-dehydrogenase: 100900663, Zw.
Step 2: D-Glucono-1,5-lactone 6-phosphate => 6-Phospho-D-gluconate. D-Glucono-1,5-lactone 6-phosphate + H2O <=> 6-Phospho-D-gluconate (R02035, EC 3.1.1.31). Catalysed by 6-phosphogluconolactonase: Pgls (100899113).
Step 3: 6-Phospho-D-gluconate => D-Ribulose 5-phosphate. 6-Phospho-D-gluconate + NADP+ <=> D-Ribulose 5-phosphate + CO2 + NADPH + H+ (R01528, EC 1.1.1.44). Catalysed by 6-phosphogluconate dehydrogenase: Pgd (100908376). Alternatively: 6-Phospho-D-gluconate + NAD+ <=> D-Ribulose 5-phosphate + CO2 + NADH + H+ (R10221, EC 1.1.1.343). Catalysed by 6-phosphogluconate dehydrogenase: Pgd.
Step 4: D-Ribulose 5-phosphate <=> D-Xylulose 5-phosphate (R01529, EC 5.1.3.1). Catalysed by ribulose-phosphate 3-epimerase: Rpe (100901040).
Step 5: From the product of step 3: D-Ribulose 5-phosphate <=> D-Ribose 5-phosphate. D-Ribose 5-phosphate <=> D-Ribulose 5-phosphate (R01056, EC 5.3.1.6). Catalysed by ribose 5-phosphate isomerase A: Rpi (100907739).
Step 6: D-Ribose 5-phosphate + D-Xylulose 5-phosphate <=> Sedoheptulose 7-phosphate + D-Glyceraldehyde 3-phosphate. Sedoheptulose 7-phosphate + D-Glyceraldehyde 3-phosphate <=> D-Ribose 5-phosphate + D-Xylulose 5-phosphate (R01641, EC 2.2.1.1). Catalysed by transketolase: 100907894, 100908424.
Step 7: Sedoheptulose 7-phosphate + D-Glyceraldehyde 3-phosphate <=> D-Erythrose 4-phosphate + D-Fructose 6-phosphate (R08575, EC 2.2.1.2). Catalysed by transaldolase: Taldo (100899377).
Step 8: D-Erythrose 4-phosphate + D-Xylulose 5-phosphate <=> D-Fructose 6-phosphate + D-Glyceraldehyde 3-phosphate. D-Fructose 6-phosphate + D-Glyceraldehyde 3-phosphate <=> D-Erythrose 4-phosphate + D-Xylulose 5-phosphate (R01067, EC 2.2.1.1). Catalysed by transketolase: 100907894, 100908424.
Step 9: D-Fructose 6-phosphate <=> alpha-D-Glucose 6-phosphate. alpha-D-Glucose 6-phosphate <=> D-Fructose 6-phosphate (R13199, EC 5.3.1.9). Catalysed by glucose-6-phosphate isomerase: Pgi (100899514).
Step 10: alpha-D-Glucose 6-phosphate <=> beta-D-Glucose 6-phosphate (R02739, EC 5.3.1.9). Catalysed by glucose-6-phosphate isomerase: Pgi.

Further reactions
D-Fructose 6-phosphate => D-Fructose 1,6-bisphosphate. ATP + D-Fructose 6-phosphate <=> ADP + D-Fructose 1,6-bisphosphate (R00756, EC 2.7.1.11). Catalysed by 6-phosphofructokinase 1: Pfk (100905847).
D-Fructose 1,6-bisphosphate <=> D-Glyceraldehyde 3-phosphate. D-Fructose 1,6-bisphosphate <=> Glycerone phosphate + D-Glyceraldehyde 3-phosphate (R01068, EC 4.1.2.13). Catalysed by fructose-bisphosphate aldolase, class I: Ald1 (100899872).
D-Ribose 5-phosphate <=> 5-Phospho-alpha-D-ribose 1-diphosphate. ATP + D-Ribose 5-phosphate <=> AMP + 5-Phospho-alpha-D-ribose 1-diphosphate (R01049, EC 2.7.6.1). Catalysed by ribose-phosphate pyrophosphokinase: Prps (100905813).
D-Fructose 1,6-bisphosphate => D-Fructose 6-phosphate. D-Fructose 1,6-bisphosphate + H2O <=> D-Fructose 6-phosphate + Orthophosphate (R00762, EC 3.1.3.11). Catalysed by fructose-1,6-bisphosphatase I: fbp (100908315).
alpha-D-Glucose 6-phosphate <=> beta-D-Fructose 6-phosphate (R02740, EC 5.3.1.9). Catalysed by glucose-6-phosphate isomerase: Pgi.
D-Glycerate => 2-Phospho-D-glycerate. D-Glycerate + ATP <=> 2-Phospho-D-glycerate + ADP (R08572, EC 2.7.1.165). Catalysed by glycerate 2-kinase: 100905047.
D-Glucono-1,5-lactone => D-Gluconic acid. D-Glucono-1,5-lactone + H2O <=> D-Gluconic acid (R01519, EC 3.1.1.17). Catalysed by gluconolactonase: 100901658, 108864198.
D-Ribose <=> D-Ribose 5-phosphate. ATP + D-Ribose <=> ADP + D-Ribose 5-phosphate (R01051, EC 2.7.1.15). Catalysed by ribokinase: 100904655.
alpha-D-Ribose 1-phosphate <=> D-Ribose 5-phosphate (R01057, EC 5.4.2.2, 5.4.2.7). Catalysed by phosphoglucomutase: Pgm1 (100903408); phosphoglucomutase / phosphopentomutase: Pgm2a (100900456).
Sedoheptulose => Sedoheptulose 7-phosphate. ATP + Sedoheptulose <=> ADP + Sedoheptulose 7-phosphate (R01844, EC 2.7.1.14). Catalysed by sedoheptulokinase: 100904945.
2-Deoxy-D-ribose 1-phosphate <=> 2-Deoxy-D-ribose 5-phosphate (R02749, EC 5.4.2.7). Catalysed by phosphoglucomutase / phosphopentomutase: Pgm2a.
2-Deoxy-D-ribose 5-phosphate <=> D-Glyceraldehyde 3-phosphate. 2-Deoxy-D-ribose 5-phosphate <=> D-Glyceraldehyde 3-phosphate + Acetaldehyde (R01066, EC 4.1.2.4). Catalysed by deoxyribose-phosphate aldolase: Dera (100904321).
Deoxyribose <=> 2-Deoxy-D-ribose 5-phosphate. 2-Deoxy-D-ribose 5-phosphate + ADP <=> Deoxyribose + ATP (R02750, EC 2.7.1.15). Catalysed by ribokinase: 100904655.

Modules complete in this genome
Pentose phosphate pathway (Pentose phosphate cycle) (M00004)
PRPP biosynthesis, ribose-5P => PRPP (M00005)
Pentose phosphate pathway, oxidative phase, glucose-6P => ribulose-5P (M00006)
Pentose phosphate pathway, non-oxidative phase, fructose-6P => ribose-5P (M00007)
